Peptidoglycan recycling in Xenorhabdus vietnamensis

Class: Cell wall biogenesis. Proteins placed by automatic annotation (unreviewed entries).

Member: anhydro-N-acetylmuramic acid kinase (EC 2.7.1.170). Genes: anmK (Xvie_02469, A0A1Y2SAZ0)
  1,6-anhydro-N-acetyl-beta-muramate + ATP + H2O = N-acetyl-D-muramate 6-phosphate + ADP + H(+) [RHEA:24952]
Member: N-acetylmuramic acid 6-phosphate etherase (EC 4.2.1.126). Genes: murQ (Xvie_02740, A0A1Y2SCH5)
  N-acetyl-D-muramate 6-phosphate + H2O = N-acetyl-D-glucosamine 6-phosphate + (R)-lactate [RHEA:26410]
Member: UDP-N-acetylmuramate L-alanyl-gamma-D-glutamyl-meso-2,6-diaminoheptanedioate ligase (EC 6.3.2.45). Genes: mpl (Xvie_00557, A0A1Y2SJ05)
  UDP-N-acetyl-alpha-D-muramate + L-alanyl-gamma-D-glutamyl-meso-2,6-diaminopimelate + ATP = UDP-N-acetyl-alpha-D-muramoyl-L-alanyl-gamma-D-glutamyl-meso-2,6-diaminopimelate + ADP + phosphate + H(+) [RHEA:29563]
Other members. Genes: nagZ (Xvie_02187, A0A1Y2SF15)
